Lipid metabolism > sphingolipid biosynthesis > serine C-palmitoyltransferase complex
Coffea canephora, MapMan bin assignment (PLAZA 5.0)

Identifier: 5.4.1
Parent bin: Lipid metabolism > sphingolipid biosynthesis
Child terms with annotated genes: Lipid metabolism > sphingolipid biosynthesis > serine C-palmitoyltransferase complex > catalytic subunit LCB1 (2); Lipid metabolism > sphingolipid biosynthesis > serine C-palmitoyltransferase complex > catalytic subunit LCB2 (1); Lipid metabolism > sphingolipid biosynthesis > serine C-palmitoyltransferase complex > small regulatory subunit ssSPT (2)

Lipid metabolism > sphingolipid biosynthesis > serine C-palmitoyltransferase complex > catalytic subunit LCB1 (2):
Cc08_g11730, Cc11_g04320

Lipid metabolism > sphingolipid biosynthesis > serine C-palmitoyltransferase complex > catalytic subunit LCB2 (1):
Cc04_g09460

Lipid metabolism > sphingolipid biosynthesis > serine C-palmitoyltransferase complex > small regulatory subunit ssSPT (2):
- Cc07_g09230
- Cc10_g03090
